Autophagy - yeast in Lachancea fermentati
Subsystem of ecModel_batch_curated (Yeast-Species-GEMs, ec_Lachancea_fermentati_GEM), a genome-scale metabolic model of Lachancea fermentati. It holds 32 reactions and 12 genes.

reaction | equation | compartment | EC | gene rule | PMID
serine palmitotransferase | L-serine + palmitoyl-CoA -> 3-ketosphinganine + CO2 + CoA | endoplasmic reticulum | 2.3.1.50 | (A0A1G4MCM8_LACFM and A0A1G4MKB9_LACFM and A0A1G4ME38_LACFM) or (A0A1G4MKB9_LACFM and A0A1G4ME38_LACFM) | -
PI 3-P phosphatase (1-16:0, 2-16:1), cytoplasm | H2O + 1-phosphatidyl-1D-myo-inositol 3-phosphate (1-16:0, 2-16:1) -> phosphate + 1-phosphatidyl-1D-myo-inositol (1-16:0, 2-16:1) | cytoplasm | 3.1.3.-, 3.1.3.36, 3.1.3.64 | A0A1G4MHU3_LACFM or A0A1G4MIP0_LACFM or A0A1G4MFB9_LACFM | -
PI 3-P phosphatase (1-16:1, 2-16:1), cytoplasm | H2O + 1-phosphatidyl-1D-myo-inositol 3-phosphate (1-16:1, 2-16:1) -> phosphate + 1-phosphatidyl-1D-myo-inositol (1-16:1, 2-16:1) | cytoplasm | 3.1.3.-, 3.1.3.36, 3.1.3.64 | A0A1G4MHU3_LACFM or A0A1G4MIP0_LACFM or A0A1G4MFB9_LACFM | -
PI 3-P phosphatase (1-18:0, 2-16:1), cytoplasm | H2O + 1-phosphatidyl-1D-myo-inositol 3-phosphate (1-18:0, 2-16:1) -> phosphate + 1-phosphatidyl-1D-myo-inositol (1-18:0, 2-16:1) | cytoplasm | 3.1.3.-, 3.1.3.36, 3.1.3.64 | A0A1G4MHU3_LACFM or A0A1G4MIP0_LACFM or A0A1G4MFB9_LACFM | -
PI 3-P phosphatase (1-18:1, 2-16:1), cytoplasm | H2O + 1-phosphatidyl-1D-myo-inositol 3-phosphate (1-18:1, 2-16:1) -> phosphate + 1-phosphatidyl-1D-myo-inositol (1-18:1, 2-16:1) | cytoplasm | 3.1.3.-, 3.1.3.36, 3.1.3.64 | A0A1G4MHU3_LACFM or A0A1G4MIP0_LACFM or A0A1G4MFB9_LACFM | -
PI 3-P phosphatase (1-16:0, 2-18:1), cytoplasm | H2O + 1-phosphatidyl-1D-myo-inositol 3-phosphate (1-16:0, 2-18:1) -> phosphate + 1-phosphatidyl-1D-myo-inositol (1-16:0, 2-18:1) | cytoplasm | 3.1.3.-, 3.1.3.36, 3.1.3.64 | A0A1G4MHU3_LACFM or A0A1G4MIP0_LACFM or A0A1G4MFB9_LACFM | -
PI 3-P phosphatase (1-16:1, 2-18:1), cytoplasm | H2O + 1-phosphatidyl-1D-myo-inositol 3-phosphate (1-16:1, 2-18:1) -> phosphate + 1-phosphatidyl-1D-myo-inositol (1-16:1, 2-18:1) | cytoplasm | 3.1.3.-, 3.1.3.36, 3.1.3.64 | A0A1G4MHU3_LACFM or A0A1G4MIP0_LACFM or A0A1G4MFB9_LACFM | -
PI 3-P phosphatase (1-18:0, 2-18:1), cytoplasm | H2O + 1-phosphatidyl-1D-myo-inositol 3-phosphate (1-18:0, 2-18:1) -> phosphate + 1-phosphatidyl-1D-myo-inositol (1-18:0, 2-18:1) | cytoplasm | 3.1.3.-, 3.1.3.36, 3.1.3.64 | A0A1G4MHU3_LACFM or A0A1G4MIP0_LACFM or A0A1G4MFB9_LACFM | -
PI 3-P phosphatase (1-18:1, 2-18:1), cytoplasm | H2O + 1-phosphatidyl-1D-myo-inositol 3-phosphate (1-18:1, 2-18:1) -> phosphate + 1-phosphatidyl-1D-myo-inositol (1-18:1, 2-18:1) | cytoplasm | 3.1.3.-, 3.1.3.36, 3.1.3.64 | A0A1G4MHU3_LACFM or A0A1G4MIP0_LACFM or A0A1G4MFB9_LACFM | -
L-aspartate transport | H+ [vacuole] + L-asparagine [vacuole] -> H+ [cytoplasm] + L-asparagine [cytoplasm] | several | - | A0A1G4M701_LACFM or A0A1G4MFB8_LACFM | -
L-glutamine transport | H+ [vacuole] + L-glutamine [vacuole] -> H+ [cytoplasm] + L-glutamine [cytoplasm] | several | - | A0A1G4M701_LACFM or A0A1G4MFB8_LACFM | -
4PP-IP5 pyrophosphorylation to 4,5-PP2-IP4 (No1) | 4-diphospho-1D-myo-inositol pentakisphosphate + ATP + 2 H+ + 7.8468e-07 prot_A0A1G4MCW2 -> 4,5-bis(diphospho)-1D-myo-inositol tetrakisphosphate + ADP + H2O | cytoplasm | - | A0A1G4MCW2_LACFM | -
5-diphosphoinositol-1,2,3,4,6-pentakisphosphate synthase (No1) | ATP + H+ + myo-inositol hexakisphosphate + 7.8468e-07 prot_A0A1G4MCW2 -> 5-diphospho-1D-myo-inositol pentakisphosphate + ADP | cytoplasm | - | A0A1G4MCW2_LACFM | -
6PP-IP5 pyrophosphorylation to 5,6-PP2-IP4 (No1) | 6-diphospho-1D-myo-inositol pentakisphosphate + ATP + 2 H+ + 7.8468e-07 prot_A0A1G4MCW2 -> 5,6-bis(diphospho)-1D-myo-inositol tetrakisphosphate + ADP + H2O | cytoplasm | - | A0A1G4MCW2_LACFM | -
diphosphoinositol-1,3,4,6-tetrakisphosphate synthase (No1) | ATP + 5 H+ + myo-inositol 1,3,4,5,6-pentakisphosphate + 2 phosphate + 7.8468e-07 prot_A0A1G4MCW2 -> 5,6-bis(diphospho)-1D-myo-inositol tetrakisphosphate + ADP + 2 H2O | cytoplasm | - | A0A1G4MCW2_LACFM | -
phosphatidylinositol 3-kinase (1-16:0, 2-16:1), vacuolar membrane (No1) | 1-phosphatidyl-1D-myo-inositol (1-16:0, 2-16:1) [vacuolar membrane] + ATP [vacuolar membrane] + 0.00035088 prot_A0A1G4MIP2 [cytoplasm] + 0.00035088 prot_A0A1G4MJR0 [cytoplasm] -> H+ [vacuolar membrane] + ADP [vacuolar membrane] + 1-phosphatidyl-1D-myo-inositol 3-phosphate (1-16:0, 2-16:1) [vacuolar membrane] | several | - | A0A1G4MIP2_LACFM and A0A1G4MJR0_LACFM | -
phosphatidylinositol 3-kinase (1-16:1, 2-16:1), vacuolar membrane (No1) | ATP [vacuolar membrane] + 1-phosphatidyl-1D-myo-inositol (1-16:1, 2-16:1) [vacuolar membrane] + 0.00035088 prot_A0A1G4MIP2 [cytoplasm] + 0.00035088 prot_A0A1G4MJR0 [cytoplasm] -> H+ [vacuolar membrane] + ADP [vacuolar membrane] + 1-phosphatidyl-1D-myo-inositol 3-phosphate (1-16:1, 2-16:1) [vacuolar membrane] | several | - | A0A1G4MIP2_LACFM and A0A1G4MJR0_LACFM | -
phosphatidylinositol 3-kinase (1-18:0, 2-16:1), vacuolar membrane (No1) | ATP [vacuolar membrane] + 1-phosphatidyl-1D-myo-inositol (1-18:0, 2-16:1) [vacuolar membrane] + 0.00035088 prot_A0A1G4MIP2 [cytoplasm] + 0.00035088 prot_A0A1G4MJR0 [cytoplasm] -> H+ [vacuolar membrane] + ADP [vacuolar membrane] + 1-phosphatidyl-1D-myo-inositol 3-phosphate (1-18:0, 2-16:1) [vacuolar membrane] | several | - | A0A1G4MIP2_LACFM and A0A1G4MJR0_LACFM | -
phosphatidylinositol 3-kinase (1-18:1, 2-16:1), vacuolar membrane (No1) | ATP [vacuolar membrane] + 1-phosphatidyl-1D-myo-inositol (1-18:1, 2-16:1) [vacuolar membrane] + 0.00035088 prot_A0A1G4MIP2 [cytoplasm] + 0.00035088 prot_A0A1G4MJR0 [cytoplasm] -> H+ [vacuolar membrane] + ADP [vacuolar membrane] + 1-phosphatidyl-1D-myo-inositol 3-phosphate (1-18:1, 2-16:1) [vacuolar membrane] | several | - | A0A1G4MIP2_LACFM and A0A1G4MJR0_LACFM | -
phosphatidylinositol 3-kinase (1-16:0, 2-18:1), vacuolar membrane (No1) | ATP [vacuolar membrane] + 1-phosphatidyl-1D-myo-inositol (1-16:0, 2-18:1) [vacuolar membrane] + 0.00035088 prot_A0A1G4MIP2 [cytoplasm] + 0.00035088 prot_A0A1G4MJR0 [cytoplasm] -> H+ [vacuolar membrane] + ADP [vacuolar membrane] + 1-phosphatidyl-1D-myo-inositol 3-phosphate (1-16:0, 2-18:1) [vacuolar membrane] | several | - | A0A1G4MIP2_LACFM and A0A1G4MJR0_LACFM | -
phosphatidylinositol 3-kinase (1-16:1, 2-18:1), vacuolar membrane (No1) | ATP [vacuolar membrane] + 1-phosphatidyl-1D-myo-inositol (1-16:1, 2-18:1) [vacuolar membrane] + 0.00035088 prot_A0A1G4MIP2 [cytoplasm] + 0.00035088 prot_A0A1G4MJR0 [cytoplasm] -> H+ [vacuolar membrane] + ADP [vacuolar membrane] + 1-phosphatidyl-1D-myo-inositol 3-phosphate (1-16:1, 2-18:1) [vacuolar membrane] | several | - | A0A1G4MIP2_LACFM and A0A1G4MJR0_LACFM | -
phosphatidylinositol 3-kinase (1-18:0, 2-18:1), vacuolar membrane (No1) | ATP [vacuolar membrane] + 1-phosphatidyl-1D-myo-inositol (1-18:0, 2-18:1) [vacuolar membrane] + 0.00035088 prot_A0A1G4MIP2 [cytoplasm] + 0.00035088 prot_A0A1G4MJR0 [cytoplasm] -> H+ [vacuolar membrane] + ADP [vacuolar membrane] + 1-phosphatidyl-1D-myo-inositol 3-phosphate (1-18:0, 2-18:1) [vacuolar membrane] | several | - | A0A1G4MIP2_LACFM and A0A1G4MJR0_LACFM | -
phosphatidylinositol 3-kinase (1-18:1, 2-18:1), vacuolar membrane (No1) | ATP [vacuolar membrane] + 1-phosphatidyl-1D-myo-inositol (1-18:1, 2-18:1) [vacuolar membrane] + 0.00035088 prot_A0A1G4MIP2 [cytoplasm] + 0.00035088 prot_A0A1G4MJR0 [cytoplasm] -> H+ [vacuolar membrane] + ADP [vacuolar membrane] + 1-phosphatidyl-1D-myo-inositol 3-phosphate (1-18:1, 2-18:1) [vacuolar membrane] | several | - | A0A1G4MIP2_LACFM and A0A1G4MJR0_LACFM | -
L-isoleucine transport | L-isoleucine [vacuole] -> L-isoleucine [cytoplasm] | several | - | A0A1G4MGQ7_LACFM | -
L-isoleucine transport (reversible) | L-isoleucine [cytoplasm] -> L-isoleucine [vacuole] | several | - | A0A1G4MGQ7_LACFM | -
L-isoleucine transport | H+ [vacuole] + L-isoleucine [vacuole] -> H+ [cytoplasm] + L-isoleucine [cytoplasm] | several | - | A0A1G4M701_LACFM or A0A1G4MFB8_LACFM | -
L-leucine transport, vacuoluar | L-leucine [vacuole] -> L-leucine [cytoplasm] | several | - | A0A1G4MGQ7_LACFM | -
L-leucine transport, vacuoluar (reversible) | L-leucine [cytoplasm] -> L-leucine [vacuole] | several | - | A0A1G4MGQ7_LACFM | -
L-leucine transport, vacuoluar | H+ [vacuole] + L-leucine [vacuole] -> H+ [cytoplasm] + L-leucine [cytoplasm] | several | - | A0A1G4M701_LACFM or A0A1G4MFB8_LACFM | -
L-tyrosine transport | L-tyrosine [vacuole] -> L-tyrosine [cytoplasm] | several | - | A0A1G4MGQ7_LACFM | -
L-tyrosine transport (reversible) | L-tyrosine [cytoplasm] -> L-tyrosine [vacuole] | several | - | A0A1G4MGQ7_LACFM | -
L-tyrosine transport | H+ [vacuole] + L-tyrosine [vacuole] -> H+ [cytoplasm] + L-tyrosine [cytoplasm] | several | - | A0A1G4M701_LACFM or A0A1G4MFB8_LACFM | -